Pyruvate metabolism in Selenomonas sp F0473
Subsystem of AGORA2 Selenomonas sp F0473, a genome-scale metabolic model of Selenomonas sp F0473, version 2.01. It holds 16 reactions and 13 genes.

- Aminoacetaldehyde + H2O + NAD+ <=> Glycine + 2 H+ + NADH in the cytosol. aldehyde dehydrogenase (aminoacetaldehyde, nad[c]) (EC 1.2.1.3), encoded by HMPREF9161_RS05630.
- butanol + NAD+ <=> Butanal + H+ + NADH in the cytosol. alcohol dehydrogenase (butanol) (EC 1.1.1.-), encoded by unknown gene and HMPREF9161_RS06315.
- glycerone + Phosphoenolpyruvate => Dihydroxyacetone phosphate + Pyruvate in the cytosol. Dihydroxyacetone phosphotransferase (EC 2.7.1.121), encoded by HMPREF9161_RS08205 or HMPREF9161_RS08205 or HMPREF9161_RS07760.
- D-lactate + NAD+ <=> H+ + NADH + Pyruvate in the cytosol. D-Lactate Dehydrogenase (EC 1.1.1.28), no gene assigned.
- CoA + Pyruvate => Acetyl-CoA + Formate in the cytosol. pyruvate formate lyase (EC 2.3.1.54), encoded by HMPREF9161_RS04820 or HMPREF9161_RS04815.
- Acetyl-CoA + Carboxybiotin-carboxyl-carrier protein => Holocarboxylase (biotin covalent bound to Lys residue of apoC) + Malonyl-CoA in the cytosol. Acetyl-CoA:carbon-dioxide ligase (ADP-forming) (EC 6.4.1.2), encoded by HMPREF9161_RS04580 and HMPREF9161_RS04580.
- Acetyl-CoA + CO2 + Reduced ferredoxin <=> CoA + Oxidized ferredoxin + H+ + Pyruvate in the cytosol. Pyruvate-flavodoxin oxidoreductase (EC 1.2.7.-) (EC 1.2.7.1), encoded by HMPREF9161_RS00100.
- Acetyl-CoA + phosphate <=> Acetyl phosphate + CoA in the cytosol. phosphotransacetylase (EC 2.3.1.8), no gene assigned.
- Acetate + ATP <=> Acetyl phosphate + ADP in the cytosol. acetate kinase (EC 2.7.2.1), no gene assigned.
- Acetyl phosphate + H2O => Acetate + H+ + phosphate in the cytosol. acylphosphatase (2) (EC 3.6.1.7), encoded by HMPREF9161_RS01025.
- H2O + (S)-lactaldehyde + NAD+ => 2 H+ + L-lactate + NADH in the cytosol. Lactaldehyde Dehydrogenase (EC 1.2.1.22), encoded by HMPREF9161_RS07145.
- 2 Ferricytochrome c + L-lactate => 2 Ferrocytochrome C + 2 H+ + Pyruvate in the cytosol. L-Lactate dehydrogenase, irreversible, encoded by HMPREF9161_RS05375.
- L-lactate + Ubiquinone-8 => Pyruvate + Ubiquinol-8 in the cytosol. L-Lactate dehydrogenase (ubiquinone) (EC 1.1.2.3), encoded by HMPREF9161_RS05375.
- L-lactate + Menaquinone 8 => Menaquinol 8 + Pyruvate in the cytosol. L-Lactate dehydrogenase (menaquinone) (EC 1.1.2.3), encoded by HMPREF9161_RS05375.
- Reduced glutathione + methylglyoxal => (R)-S-lactoylglutathionate(1-) in the cytosol. Lactoylglutathione Lyase (EC 4.4.1.5), encoded by HMPREF9161_RS02940.
- L-malate + NADP+ => CO2 + NADPH + Pyruvate in the cytosol. Malic Enzyme (NADP) (EC 1.1.1.40), encoded by HMPREF9161_RS06290.

Genes: HMPREF9161_RS05630, HMPREF9161_RS04580, HMPREF9161_RS01025, HMPREF9161_RS06315, HMPREF9161_RS08205, HMPREF9161_RS07760, HMPREF9161_RS07145, HMPREF9161_RS02940, HMPREF9161_RS05375, HMPREF9161_RS06290, HMPREF9161_RS04820, HMPREF9161_RS04815, HMPREF9161_RS00100